# alpha-Linolenic acid metabolism - Triticum aestivum (bread wheat)
KEGG pathway taes00592
Organism: Triticum aestivum (bread wheat) (Eukaryotes > Plants > Monocots > Grass family)
Genes are placed on KEGG's reference pathway by orthology. The organism may not use every step.
Class: Metabolism > Lipid metabolism

Jasmonic acid biosynthesis (module M00113, complete in this genome)
(1) (9Z,12Z,15Z)-Octadecatrienoic acid => 13(S)-HPOT. (9Z,12Z,15Z)-Octadecatrienoic acid + Oxygen <=> 13(S)-HPOT (R07869, EC 1.13.11.12). Catalysed by lipoxygenase: 123093384, 123045591, 123189338, 123132647, 123169172, 123098654, 123114594, 123152042, 123084716, 123119080, 123119305, 123136741, 123101959, 123051898, 123053431, 123159032, 123181625, 123142935, 123144225, 123110078, 123127914.
(2) 13(S)-HPOT => (9Z,15Z)-(13S)-12,13-Epoxyoctadeca-9,11,15-trienoic acid. 13(S)-HPOT <=> (9Z,15Z)-(13S)-12,13-Epoxyoctadeca-9,11,15-trienoic acid + H2O (R07863, EC 4.2.1.92). Catalysed by hydroperoxide dehydratase: 123113437, 123098181, 123085112, 123085113, 123100130, 123136979, 123122955, 123105146, 123144392, 543090, 123092902, 123127315.
(3) (9Z,15Z)-(13S)-12,13-Epoxyoctadeca-9,11,15-trienoic acid <=> (9S,13S,15Z)-12-Oxophyto-10,15-dienoate (R03402, EC 5.3.99.6). Catalysed by allene oxide cyclase: 123128593, 123145716, 123138464.
(4) (9S,13S,15Z)-12-Oxophyto-10,15-dienoate => (9S,13S,15Z)-12-Oxo-10,11-dihydrophyto-15-enoate. (9S,13S,15Z)-12-Oxo-10,11-dihydrophyto-15-enoate + NADP+ <=> (9S,13S,15Z)-12-Oxophyto-10,15-dienoate + NADPH + H+ (R03401, EC 1.3.1.42). Catalysed by 12-oxophytodienoic acid reductase: 123145623, 123186999, 123094350, 123094351, 123094353, 123045556, 123131030, 123148574, 123167237, 123167950, 123189305, 123149684, 123168985, 123115200, 123169715, 123049417, 123084089, 123100616, 123153478, 101290675, 123066736, 123103353, 123103362, 123138374, 123053397, 123140085, 123159429, 123089582, 123159727, 123106009, 123161155, 123041432, 123162145, 123162278, 123162279, 123162285, 123162296, 123162300, 123043182, 123075622, 123163921, 123185388, 123185398, 123185409.
(5) (9S,13S,15Z)-12-Oxo-10,11-dihydrophyto-15-enoate => OPC8-CoA. ATP + (9S,13S,15Z)-12-Oxo-10,11-dihydrophyto-15-enoate + CoA <=> AMP + Diphosphate + OPC8-CoA (R07887, EC 6.2.1.-). Catalysed by OPC-8:0 CoA ligase 1: 123093611, 123098882, 123105815.
(6) OPC8-CoA => trans-2-Enoyl-OPC8-CoA. OPC8-CoA + FAD <=> trans-2-Enoyl-OPC8-CoA + FADH2 (R07888, EC 1.3.3.6). Catalysed by acyl-CoA oxidase: 123147817, 123148870, 123113809, 123168675, 123039599, 123150507, 123170445, 123154854, 123156447, 123180627, 123158932, 123088641, 123160336, 123164143, 123164276.
(7) trans-2-Enoyl-OPC8-CoA => 3-Oxo-OPC8-CoA. 3-Hydroxy-OPC8-CoA <=> trans-2-Enoyl-OPC8-CoA + H2O (R07889, EC 4.2.1.17). Catalysed by enoyl-CoA hydratase/3-hydroxyacyl-CoA dehydrogenase: 123077174, 123077243, 123060164, 123060238, 123129514, 123113610, 123132309, 123191683, 123136357, 123068651, 123068742, 123180564, 123053285, 123181767, 123143868. Alternatively: 3-Hydroxy-OPC8-CoA + NAD+ <=> 3-Oxo-OPC8-CoA + NADH + H+ (R07890, EC 1.1.1.211, 1.1.1.35). Catalysed by enoyl-CoA hydratase/3-hydroxyacyl-CoA dehydrogenase: 123077174, 123077243, 123060164, 123060238, 123129514, 123113610, 123132309, 123191683, 123136357, 123068651, 123068742, 123180564, 123053285, 123181767, 123143868.
(8) 3-Oxo-OPC8-CoA => OPC6-CoA. OPC6-CoA + Acetyl-CoA <=> CoA + 3-Oxo-OPC8-CoA (R07891, EC 2.3.1.16). Catalysed by acetyl-CoA acyltransferase 1: 123044742, 123128998, 100682405, 123119649, 123180962, 123139876.
(9) OPC6-CoA => trans-2-Enoyl-OPC6-CoA. OPC6-CoA + FAD <=> trans-2-Enoyl-OPC6-CoA + FADH2 (R07892, EC 1.3.3.6). Catalysed by acyl-CoA oxidase: 123147817, 123148870, 123113809, 123168675, 123039599, 123150507, 123170445, 123154854, 123156447, 123180627, 123158932, 123088641, 123160336, 123164143, 123164276.
(10) trans-2-Enoyl-OPC6-CoA => 3-Oxo-OPC6-CoA. 3-Hydroxy-OPC6-CoA <=> trans-2-Enoyl-OPC6-CoA + H2O (R07893, EC 4.2.1.17). Catalysed by enoyl-CoA hydratase/3-hydroxyacyl-CoA dehydrogenase: 123077174, 123077243, 123060164, 123060238, 123129514, 123113610, 123132309, 123191683, 123136357, 123068651, 123068742, 123180564, 123053285, 123181767, 123143868. Alternatively: 3-Hydroxy-OPC6-CoA + NAD+ <=> 3-Oxo-OPC6-CoA + NADH + H+ (R07894, EC 1.1.1.211, 1.1.1.35). Catalysed by enoyl-CoA hydratase/3-hydroxyacyl-CoA dehydrogenase: 123077174, 123077243, 123060164, 123060238, 123129514, 123113610, 123132309, 123191683, 123136357, 123068651, 123068742, 123180564, 123053285, 123181767, 123143868.
(11) 3-Oxo-OPC6-CoA => OPC4-CoA. OPC4-CoA + Acetyl-CoA <=> CoA + 3-Oxo-OPC6-CoA (R07895, EC 2.3.1.16). Catalysed by acetyl-CoA acyltransferase 1: 123044742, 123128998, 100682405, 123119649, 123180962, 123139876.
(12) OPC4-CoA => trans-2-Enoyl-OPC4-CoA. OPC4-CoA + FAD <=> trans-2-Enoyl-OPC4-CoA + FADH2 (R07896, EC 1.3.3.6). Catalysed by acyl-CoA oxidase: 123147817, 123148870, 123113809, 123168675, 123039599, 123150507, 123170445, 123154854, 123156447, 123180627, 123158932, 123088641, 123160336, 123164143, 123164276.
(13) trans-2-Enoyl-OPC4-CoA => 3-Oxo-OPC4-CoA. 3-Hydroxy-OPC4-CoA <=> trans-2-Enoyl-OPC4-CoA + H2O (R07897, EC 4.2.1.17). Catalysed by enoyl-CoA hydratase/3-hydroxyacyl-CoA dehydrogenase: 123077174, 123077243, 123060164, 123060238, 123129514, 123113610, 123132309, 123191683, 123136357, 123068651, 123068742, 123180564, 123053285, 123181767, 123143868. Alternatively: 3-Hydroxy-OPC4-CoA + NAD+ <=> 3-Oxo-OPC4-CoA + NADH + H+ (R07898, EC 1.1.1.211, 1.1.1.35). Catalysed by enoyl-CoA hydratase/3-hydroxyacyl-CoA dehydrogenase: 123077174, 123077243, 123060164, 123060238, 123129514, 123113610, 123132309, 123191683, 123136357, 123068651, 123068742, 123180564, 123053285, 123181767, 123143868.
(14) 3-Oxo-OPC4-CoA => (+)-7-Isojasmonic acid CoA. (+)-7-Isojasmonic acid CoA + Acetyl-CoA <=> CoA + 3-Oxo-OPC4-CoA (R07899, EC 2.3.1.16). Catalysed by acetyl-CoA acyltransferase 1: 123044742, 123128998, 100682405, 123119649, 123180962, 123139876.
(15) (+)-7-Isojasmonic acid CoA => (+)-7-Isojasmonic acid. Reaction R07902. No gene is listed for this step.

Further reactions
  (9Z,12Z,15Z)-Octadecatrienoic acid => 9(S)-HPOT. (9Z,12Z,15Z)-Octadecatrienoic acid + Oxygen <=> 9(S)-HPOT (R07864, EC 1.13.11.12). Catalysed by lipoxygenase: 123093384, 123045591, 123189338, 123132647, 123169172, 123098654, 123114594, 123152042, 123084716, 123119080, 123119305, 123136741, 123101959, 123051898, 123053431, 123159032, 123181625, 123142935, 123144225, 123110078, 123127914.
  9(S)-HPOT => 9,10-EOT. 9(S)-HPOT <=> 9,10-EOT + H2O (R07865, EC 4.2.1.92). Catalysed by hydroperoxide dehydratase: 123113437, 123098181, 123085112, 123085113, 123100130, 123136979, 123122955, 123105146, 123144392, 543090, 123092902, 123127315.
  9(S)-HPOT => 3,6-Nonadienal + 9-Oxononanoic acid. 9(S)-HPOT <=> 9-Oxononanoic acid + 3,6-Nonadienal (R07868). Catalysed by hydroperoxide lyase: 123131688, 123135512, 123143081.
  (9Z,12Z,15Z)-Octadecatrienoic acid => 2(R)-HPOT. (9Z,12Z,15Z)-Octadecatrienoic acid + Oxygen <=> 2(R)-HPOT (R12775, EC 1.13.11.92). Catalysed by fatty acid alpha-dioxygenase: 101290585, 123072527, 123072528.
  13(S)-HPOT => 3-Hexenal + 12-Oxo-9(Z)-dodecenoic acid. 13(S)-HPOT <=> 12-Oxo-9(Z)-dodecenoic acid + 3-Hexenal (R07870). Catalysed by hydroperoxide lyase: 123131688, 123135512, 123143081.
  3-Hexenal => 3-Hexenol. 3-Hexenal + NADH + H+ <=> 3-Hexenol + NAD+ (R10783, EC 1.1.1.1). Catalysed by alcohol dehydrogenase class-P: 123111780, 123096345, 123096346, 123096350, 123046576, 123115023, 123065983, 123086539, 123086540, 123086541, 123121343, 123103576, 123091374, 123091377, 123091378, 123143478, 123182892, 123075520.
  9-Hydroxy-12-oxo-10(E),15(Z)-octadecadienoic acid => 9-Hydroxy-12-oxo-15(Z)-octadecenoic acid. 9-Hydroxy-12-oxo-10(E),15(Z)-octadecadienoic acid + NADPH + H+ <=> 9-Hydroxy-12-oxo-15(Z)-octadecenoic acid + NADP+ (R12141, EC 1.3.1.-). Catalysed by chloroplastic oxoene reductase: 123045261, 123112532, 123130198, 123188052, 123189004, 123150944, 123170118, 123116468, 123049318, 123049319, 123122034, 123053096, 123104274, 123106342, 123125070, 123160952, 123041321, 123041322, 123107318, 123126131.
  Phosphatidylcholine => (9Z,12Z,15Z)-Octadecatrienoic acid. Phosphatidylcholine + H2O <=> 1-Acyl-sn-glycero-3-phosphocholine + (9Z,12Z,15Z)-Octadecatrienoic acid (R07859, EC 3.1.1.4). Catalysed by secretory phospholipase A2: 123095837, 123087134, 123090827; TAG lipase / steryl ester hydrolase / phospholipase A2 / LPA acyltransferase: 123079249, 123062136, 123113897, 123070859, 123105587, 123123403.
  Phosphatidylcholine => (9Z,12Z,15Z)-Octadecatrienoic acid. Phosphatidylcholine + H2O <=> 2-Acyl-sn-glycero-3-phosphocholine + (9Z,12Z,15Z)-Octadecatrienoic acid (R07860, EC 3.1.1.32). Catalysed by phospholipase A1: 123046437, 123190177, 123054281, 123104378, 123112660, 123122153.

Modules complete in this genome
  Jasmonic acid biosynthesis (M00113)
